Citric Acid Cycle in Domibacillus indicus SD 111
Subsystem of EMBL GEMs Domibacillus indicus SD 111, a genome-scale metabolic model of Domibacillus indicus SD 111. It holds 11 reactions and 17 genes.
The model file names no subsystems; reactions are grouped by the subsystem or pathway that their identifiers have in BiGG, VMH, KEGG or MetaCyc, so a group may be only a fragment of its pathway.

1. Oxoglutarate dehydrogenase (dihydrolipoamide S-succinyltransferase), EC 2.3.1.61
   CoA + S Succinyldihydrolipoamide => Succinyl-CoA + Dihydrolipoamide  (cytosol)
   Genes: WP_046173390.1

2. Succinyl-CoA synthetase (ADP-forming), EC 6.2.1.5
   ATP + CoA + Succinate <=> ADP + Phosphate + Succinyl-CoA  (cytosol)
   Genes: WP_046175069.1 and WP_046175070.1

3. Fumarase, EC 4.2.1.2
   Fumarate + H2O <=> L-Malate  (cytosol)
   Genes: WP_046174804.1 or WP_046175421.1

4. Malate dehydrogenase, EC 1.1.1.37
   L-Malate + NAD+ <=> H+ + NADH + Oxaloacetate  (cytosol)
   Genes: WP_046174041.1 or WP_046175346.1

5. Citrate synthase, EC 2.3.3.3
   Acetyl-CoA + H2O + Oxaloacetate => Citrate + CoA + H+  (cytosol)
   Genes: WP_046174043.1

6. Aconitase, EC 4.2.1.3
   Citrate <=> Isocitrate  (cytosol)
   Genes: WP_046176126.1

7. Isocitrate dehydrogenase (NADP), EC 1.1.1.42
   Isocitrate + NADP+ <=> 2-Oxoglutarate + CO2 + NADPH  (cytosol)
   Genes: WP_046174042.1

8. 2-Oxogluterate dehydrogenase, EC 2.3.1.61
   2-Oxoglutarate + CoA + NAD+ => CO2 + NADH + Succinyl-CoA  (cytosol)
   Genes: WP_046173390.1 and WP_046173391.1 and WP_046175176.1

9. 2 oxoglutarate decarboxylase, EC 4.1.1.71
   2-Oxoglutarate + H+ => CO2 + Succinic semialdehyde  (cytosol)
   Genes: WP_046176629.1

10. Malate dehydrogenase (ubiquinone 8 as acceptor)
   L-Malate + Ubiquinone-8 => Oxaloacetate + Ubiquinol-8  (cytosol)
   Genes: WP_046176769.1

11. Succinate dehydrogenase, EC 1.3.5.1
   FADH2 + Fumarate => FAD + Succinate  (cytosol)
   Genes: WP_046174005.1 and WP_046174006.1 and WP_046174007.1